A KEGG organism pathway
Organism: Xanthomonas sontii (Prokaryotes > Bacteria > other Gammaproteobacteria > Xanthomonas)
Derived from the reference map by orthology, which does not show that the pathway is active here.
Only part of this genome's gene assignments is listed here.

Genes:
* rnc (RAB70_18415): ribonuclease III [K03685; EC 3.1.26.3]
* orn (RAB70_13255): oligoribonuclease [K13288; EC 3.1.-.-]

The pathway described above: Ribosome biogenesis in eukaryotes - Xanthomonas sontii
KEGG pathway xso03008
Class: Genetic Information Processing > Translation

Ribosomes are the cellular factories responsible for making proteins. In eukaryotes, ribosome biogenesis involves the production and correct assembly of four rRNAs and about 80 ribosomal proteins. It requires hundreds of factors not present in the mature particle. In the absence of these proteins, ribosome biogenesis is stalled and cell growth is terminated even under optimal growth conditions. The primary pre-rRNA transcript is assembled into the 90S pre-ribosome, which contains both 40S and 60S assembly factors. Within this complex, the pre-rRNA is cleaved. pre-60S ribosomes are subjected to several sequential processing steps in the nucleoplasm involving numerous assembly intermediates before it is exported to the cytoplasm and matured into the 60S ribosomal subunit. The pre-40S ribosome is matured to the small ribosomal subunit in the cytoplasm by cleavage.
